Lagging strand synthesis

Organism: Salvia hispanica
Source: Plant Reactome R-SHI-9675885

Inferred computationally, by protein orthology, from the curated rice pathway; names of forms and residue numbers follow that pathway's proteins.

Part of: DNA strand Elongation

Steps in order:

Step 1. Formation of Okazaki fragments
Equation: Processive complex => Processive complex:Okazaki fragment
Compartment: nucleoplasm
Enzyme or catalyst: DNA polymerase delta tetramer, DNA-directed DNA polymerase activity (EC 2.7.7.7)
Where:
  Processive complex = complex of DNA polymerase delta tetramer, RNA primer:DNA primer:origin duplex:PCNA homotrimer
  DNA polymerase delta tetramer = complex of g36700, g22423, Ghost homologue of POLD3, Ghost homologue of POLD4
  RNA primer:DNA primer:origin duplex:PCNA homotrimer = complex of RNA primer:origin duplex:DNA primer, PCNA homotrimer
  RNA primer:origin duplex:DNA primer = complex of DNA primer, RNA primer:origin duplex:DNA polymerase alpha:primase complex
  RNA primer:origin duplex:DNA polymerase alpha:primase complex = complex of RNA primer, origin of replication, DNA polymerase alpha:primase
  DNA polymerase alpha:primase = complex of g31105, Ghost homologue of POLA2, Ghost homologue of POLA3, Ghost homologue of POLA4
  PCNA homotrimer = complex of 3 g46167
  Processive complex:Okazaki fragment = complex of Processive complex, Okazaki fragment
Follows, from another pathway: Formation of Processive complex (in Leading strand synthesis)
Next: step 2

Step 2. Formation of Flap intermediate
Equation: Processive complex:Okazaki fragment => Processive complex:Okazaki fragment:Flap
Compartment: nucleoplasm
Where:
  Processive complex:Okazaki fragment:Flap = complex of Processive complex:Okazaki fragment, Flap
Next: step 3

Step 3. Binding of RPA to the Flap
Equation: RPA-C + Processive complex:Okazaki fragment:Flap => Processive complex:Okazaki fragment:Flap:RPA heterotrimer
Compartment: nucleoplasm
Where:
  RPA-C = complex of Homologues of RPA3, g17690, Ghost homologue of RPA2C
  Homologues of RPA3 = any of g6139, g41171
  Processive complex:Okazaki fragment:Flap:RPA heterotrimer = complex of Processive complex:Okazaki fragment:Flap, RPA-C

Genes (7): g17690, g22423, g31105, g36700, g41171, g46167, g6139